L-leucine biosynthesis in Komagataeibacter sucrofermentans

Class: Amino-acid biosynthesis. Proteins placed by automatic annotation (unreviewed entries).

Sub-pathway: L-leucine from 3-methyl-2-oxobutanoate
Step 1 of 4: 2-isopropylmalate synthase (EC 2.3.3.13). Genes: leuA (CFR77_10080, A0A318QMQ9)
  3-methyl-2-oxobutanoate + acetyl-CoA + H2O = (2S)-2-isopropylmalate + CoA + H(+) [RHEA:21524]
Step 2 of 4: 3-isopropylmalate dehydratase (EC 4.2.1.33). Genes: leuD (CFR77_07075, A0A318QIH0), leuC (CFR77_07080, A0A318QPN2)
  (2R,3S)-3-isopropylmalate = (2S)-2-isopropylmalate [RHEA:32287]
Step 3 of 4: 3-isopropylmalate dehydrogenase (EC 1.1.1.85). Genes: leuB (CFR77_07070, A0A318QIY7)
  (2R,3S)-3-isopropylmalate + NAD(+) = 4-methyl-2-oxopentanoate + CO2 + NADH [RHEA:32271]
Step 4 of 4: branched-chain-amino-acid transaminase (EC 2.6.1.42). Genes: CFR77_12450 (A0A318QHV8)
  L-isoleucine + 2-oxoglutarate = (S)-3-methyl-2-oxopentanoate + L-glutamate [RHEA:24801]
  L-valine + 2-oxoglutarate = 3-methyl-2-oxobutanoate + L-glutamate [RHEA:24813]
  L-leucine + 2-oxoglutarate = 4-methyl-2-oxopentanoate + L-glutamate [RHEA:18321]
